Nitrogen metabolism in unclassified Lachnospiraceae (metagenomic species pangenome msp_1662)
Subsystem of Gut microbiome atlas model msp_1662, a genome-scale metabolic model of unclassified Lachnospiraceae (metagenomic species pangenome msp_1662). It holds 6 reactions.
The model file names no subsystems; reactions are grouped by the subsystem or pathway that their identifiers have in BiGG, VMH, KEGG or MetaCyc, so a group may be only a fragment of its pathway.

1. Carbonic acid hydro-lyase (rxn00102), EC 4.2.1.1
   H+ + H2CO3 ⇌ H2O + CO2  (cytosol)

2. Ammonia:(acceptor) oxidoreductase (rxn00109), EC 1.7.1.10, 1.7.99.1
   NADH + 2 H+ + Hydroxylamine → H2O + NAD + NH3  (cytosol)

3. ATP:carbamate phosphotransferase (rxn01016), EC 2.7.2.2
   ADP + Carbamoylphosphate → ATP + H+ + Carbamate  (cytosol)

4. ethylnitronate:oxygen 2-oxidoreductase (nitrite-forming) (rxn14250), EC 1.13.12.16
   O2 + FMNH2 + Ethylnitronate → H2O + FMN + Acetaldehyde + Nitrite  (cytosol)

5. Ferrocytochrome-c:oxygen oxidoreductase (rxn00567), EC 1.7.2.1
   2 H+ + Nitrite + Cytochrome c2+ → H2O + Cytochrome c3+ + NO  (cytosol)

6. ammonia:ferricytochrome-c oxidoreductase (rxn03978), EC 1.7.2.2
   2 H2O + NH3 + 6 Cytochrome c3+ → 8 H+ + Nitrite + 6 Cytochrome c2+  (cytosol)